Organism: Setaria italica
Source: MapMan bin assignment (PLAZA 5.0)

Genes assigned to this bin (4):
Seita.1G023800, Seita.3G099700, Seita.7G273300, Seita.8G124200

MapMan bin: Protein biosynthesis > ribosome biogenesis > large ribosomal subunit (LSU) > LSU proteome > component RPL10
Identifier: 17.1.2.1.9
Parent bin: Protein biosynthesis > ribosome biogenesis > large ribosomal subunit (LSU) > LSU proteome
